Lipoprotein biosynthesis (signal peptide cleavage) in Planococcus glaciei

Class: Protein modification. Proteins placed by automatic annotation (unreviewed entries).

Other members. Genes: lspA (HF394_00500, A0A7H8Q5E9)
